Organism: Dialister histaminiformans. Proteins placed by automatic annotation (unreviewed entries).

Sub-pathway: AMP from ADP
Step 1 of 1: adenylate kinase (EC 2.7.4.3). Genes: adk (SAMN02910343_00346, A0A1G5V310)
  AMP + ATP = 2 ADP [RHEA:12973]

Pathway: AMP biosynthesis via salvage pathway (purine metabolism) in Dialister histaminiformans.
